Organism: Secale cereale
Source: MapMan bin assignment (PLAZA 5.0)

Genes assigned to this bin (1):
- GWHGASIY007660

MapMan bin: Cytoskeleton organisation > microfilament network > actin polymerisation > SCAR/WAVE ARP2/3-activating complex > component BRK1
Identifier: 20.2.2.2.3
Parent bin: Cytoskeleton organisation > microfilament network > actin polymerisation > SCAR/WAVE ARP2/3-activating complex
